One subsystem of EMBL GEMs Marinobacter salinus Hb8, a genome-scale metabolic model of Marinobacter salinus Hb8: 114 reactions and 73 genes.
The model file names no subsystems; reactions are grouped by the subsystem or pathway that their identifiers have in BiGG, VMH, KEGG or MetaCyc, so a group may be only a fragment of its pathway.

reaction | equation | compartment | EC | gene rule | PMID
2-Acyl-sn-glycero-3-phosphoethanolamine (n-C12:0) transporter via facilitated diffusion (periplasm) | 2-Acyl-sn-glycero-3-phosphoethanolamine (n-C12:0) [periplasm] -> 2-Acyl-sn-glycero-3-phosphoethanolamine (n-C12:0) [cytosol] | several | - | - | -
2-Acyl-sn-glycero-3-phosphoethanolamine (n-C14:0) transporter via facilitated diffusion (periplasm) | 2-Acyl-sn-glycero-3-phosphoethanolamine (n-C14:0) [periplasm] -> 2-Acyl-sn-glycero-3-phosphoethanolamine (n-C14:0) [cytosol] | several | - | - | -
2-Acyl-sn-glycero-3-phosphoethanolamine (n-C14:1) transporter via facilitated diffusion (periplasm) | 2-Acyl-sn-glycero-3-phosphoethanolamine (n-C14:1) [periplasm] -> 2-Acyl-sn-glycero-3-phosphoethanolamine (n-C14:1) [cytosol] | several | - | - | -
2-Acyl-sn-glycero-3-phosphoethanolamine (n-C16:0) transporter via facilitated diffusion (periplasm) | 2-Acyl-sn-glycero-3-phosphoethanolamine (n-C16:0) [periplasm] -> 2-Acyl-sn-glycero-3-phosphoethanolamine (n-C16:0) [cytosol] | several | - | - | -
2-Acyl-sn-glycero-3-phosphoethanolamine (n-C16:1) transporter via facilitated diffusion (periplasm) | 2-Acyl-sn-glycero-3-phosphoethanolamine (n-C16:1) [periplasm] -> 2-Acyl-sn-glycero-3-phosphoethanolamine (n-C16:1) [cytosol] | several | - | - | -
2-Acyl-sn-glycero-3-phosphoethanolamine (n-C18:0) transporter via facilitated diffusion (periplasm) | 2-Acyl-sn-glycero-3-phosphoethanolamine (n-C18:0) [periplasm] -> 2-Acyl-sn-glycero-3-phosphoethanolamine (n-C18:0) [cytosol] | several | - | - | -
2-Acyl-sn-glycero-3-phosphoethanolamine (n-C18:1) transporter via facilitated diffusion (periplasm) | 2-Acyl-sn-glycero-3-phosphoethanolamine (n-C18:1) [periplasm] -> 2-Acyl-sn-glycero-3-phosphoethanolamine (n-C18:1) [cytosol] | several | - | - | -
2-Acyl-sn-glycero-3-phosphoglycerol (n-C12:0) transporter via facilitated diffusion (periplasm) | 2-Acyl-sn-glycero-3-phosphoglycerol (n-C12:0) [periplasm] -> 2-Acyl-sn-glycero-3-phosphoglycerol (n-C12:0) [cytosol] | several | - | - | -
2-Acyl-sn-glycero-3-phosphoglycerol (n-C14:0) transporter via facilitated diffusion (periplasm) | 2-Acyl-sn-glycero-3-phosphoglycerol (n-C14:0) [periplasm] -> 2-Acyl-sn-glycero-3-phosphoglycerol (n-C14:0) [cytosol] | several | - | - | -
2-Acyl-sn-glycero-3-phosphoglycerol (n-C14:1) transporter via facilitated diffusion (periplasm) | 2-Acyl-sn-glycero-3-phosphoglycerol (n-C14:1) [periplasm] -> 2-Acyl-sn-glycero-3-phosphoglycerol (n-C14:1) [cytosol] | several | - | - | -
2-Acyl-sn-glycero-3-phosphoglycerol (n-C16:0) transporter via facilitated diffusion (periplasm) | 2-Acyl-sn-glycero-3-phosphoglycerol (n-C16:0) [periplasm] -> 2-Acyl-sn-glycero-3-phosphoglycerol (n-C16:0) [cytosol] | several | - | - | -
2-Acyl-sn-glycero-3-phosphoglycerol (n-C16:1) transporter via facilitated diffusion (periplasm) | 2-Acyl-sn-glycero-3-phosphoglycerol (n-C16:1) [periplasm] -> 2-Acyl-sn-glycero-3-phosphoglycerol (n-C16:1) [cytosol] | several | - | - | -
2-Acyl-sn-glycero-3-phosphoglycerol (n-C18:0) transporter via facilitated diffusion (periplasm) | 2-Acyl-sn-glycero-3-phosphoglycerol (n-C18:0) [periplasm] -> 2-Acyl-sn-glycero-3-phosphoglycerol (n-C18:0) [cytosol] | several | - | - | -
2-Acyl-sn-glycero-3-phosphoglycerol (n-C18:1) transporter via facilitated diffusion (periplasm) | 2-Acyl-sn-glycero-3-phosphoglycerol (n-C18:1) [periplasm] -> 2-Acyl-sn-glycero-3-phosphoglycerol (n-C18:1) [cytosol] | several | - | - | -
H+/Isovalerate symport (periplasm) | H+ [periplasm] + 3-Methylbutanoic acid [periplasm] -> H+ [cytosol] + 3-Methylbutanoic acid [cytosol] | several | - | WP_070968382.1 | -
Na+/Isovalerate symport (periplasm) | Sodium [periplasm] + 3-Methylbutanoic acid [periplasm] -> Sodium [cytosol] + 3-Methylbutanoic acid [cytosol] | several | - | WP_070968382.1 | -
4 hydroxyphenylacetate transport in via proton symport periplasm | H+ [periplasm] + 4-Hydroxyphenylacetate [periplasm] -> H+ [cytosol] + 4-Hydroxyphenylacetate [cytosol] | several | - | WP_070968801.1 | -
Acetate reversible transport via proton symport (periplasm) | Acetate [periplasm] + H+ [periplasm] <-> Acetate [cytosol] + H+ [cytosol] | several | - | WP_070968382.1 | -
Na+/Acetate symport (periplasm) | Acetate [periplasm] + Sodium [periplasm] <-> Acetate [cytosol] + Sodium [cytosol] | several | - | WP_070968382.1 | -
Adenine transport via proton symport (reversible) (periplasm) | Adenine [periplasm] + H+ [periplasm] <-> Adenine [cytosol] + H+ [cytosol] | several | - | WP_070965183.1 | -
D-alanyl-D-alanine (DalaDala) transport via ABC system (periplasm) | ATP [cytosol] + H2O [cytosol] + D-Alanyl-D-alanine [periplasm] -> ADP [cytosol] + D-Alanyl-D-alanine [cytosol] + H+ [cytosol] + Phosphate [cytosol] | several | - | (WP_070970941.1 and WP_070970944.1 and WP_070970947.1 and WP_070970950.1 and WP_070970958.1) or (WP_070970941.1 and WP_070970944.1 and WP_070970950.1 and WP_070970958.1 and WP_070973348.1) | -
Arsenite transporter via sodium antiport (periplasm) | Arsenite [cytosol] + Sodium [periplasm] -> Sodium [cytosol] + Arsenite [periplasm] | several | - | WP_070972674.1 | -
L-aspartate transport via ABC system (periplasm) | ATP [cytosol] + H2O [cytosol] + L-Aspartate [periplasm] -> ADP [cytosol] + L-Aspartate [cytosol] + H+ [cytosol] + Phosphate [cytosol] | several | 3.6.3.21 | WP_070966079.1 and WP_070966082.1 and WP_070966085.1 and WP_070973531.1 | -
L-aspartate transport in via proton symport (periplasm) | L-Aspartate [periplasm] + H+ [periplasm] -> L-Aspartate [cytosol] + H+ [cytosol] | several | - | WP_070964901.1 | -
Butyrate transport via proton symport, reversible (periplasm) | Butyrate (n-C4:0) [periplasm] + H+ [periplasm] <-> Butyrate (n-C4:0) [cytosol] + H+ [cytosol] | several | - | WP_070968382.1 | -
Butyrate transport via sodium symport (periplasm) | Butyrate (n-C4:0) [periplasm] + Sodium [periplasm] -> Butyrate (n-C4:0) [cytosol] + Sodium [cytosol] | several | - | WP_070968382.1 | -
Calcium transport via ABC system (periplasm) | ATP [cytosol] + H2O [cytosol] + Calcium [periplasm] -> ADP [cytosol] + Calcium [cytosol] + H+ [cytosol] + Phosphate [cytosol] | several | 3.6.3.8 | WP_083329138.1 | -
Catechol transport via diffusion   periplasm | Catechol [periplasm] <-> Catechol [cytosol] | several | - | - | -
L-Cysteinylglycine (Cys-Gly) transport via ABC system (periplasm) | ATP [cytosol] + H2O [cytosol] + Cys-Gly [periplasm] -> ADP [cytosol] + Cys-Gly [cytosol] + H+ [cytosol] + Phosphate [cytosol] | several | - | (WP_070970941.1 and WP_070970944.1 and WP_070970947.1 and WP_070970950.1 and WP_070970958.1) or (WP_070970941.1 and WP_070970944.1 and WP_070970950.1 and WP_070970958.1 and WP_070973348.1) | -
Choline transport via ABC system (periplasm) | ATP [cytosol] + H2O [cytosol] + Choline [periplasm] -> ADP [cytosol] + Choline [cytosol] + H+ [cytosol] + Phosphate [cytosol] | several | - | (WP_070969283.1 and WP_070969287.1 and WP_070969292.1) or (WP_070969287.1 and WP_070969290.1 and WP_070969292.1) | -
Choline transport via proton symport (periplasm) | Choline [periplasm] + H+ [periplasm] -> Choline [cytosol] + H+ [cytosol] | several | - | WP_070973436.1 | -
CO2 transporter via diffusion (periplasm) | CO2 [periplasm] <-> CO2 [cytosol] | several | - | none (spontaneous) | -
D-alanine transport in via proton symport (periplasm) | D-Alanine [periplasm] + H+ [periplasm] -> D-Alanine [cytosol] + H+ [cytosol] | several | - | - | -
Ethanol reversible transport via diffusion (periplasm) | Ethanol [periplasm] <-> Ethanol [cytosol] | several | - | none (spontaneous) | -
Fatty-acid--CoA ligase (isobutanoate transport via vectoral Co-A coupling) | ATP [cytosol] + CoA [cytosol] + H+ [periplasm] + Isobutyrate [periplasm] -> AMP [cytosol] + H+ [cytosol] + Diphosphate [cytosol] + Isobutyryl-CoA [cytosol] | several | - | - | -
Iron (II) transport via ABC system (GTP) (periplasm) | GTP [cytosol] + H2O [cytosol] + Fe2+ [periplasm] -> Fe2+ [cytosol] + GDP [cytosol] + H+ [cytosol] + Phosphate [cytosol] | several | - | WP_070969398.1 | -
Iron (III) transport via ABC system (GTP) (periplasm) | GTP [cytosol] + H2O [cytosol] + Fe3+ [periplasm] -> Fe3+ [cytosol] + GDP [cytosol] + H+ [cytosol] + Phosphate [cytosol] | several | - | WP_070969398.1 | -
Formate transport via diffusion (cytoplasm to periplasm) | Formate [cytosol] -> Formate [periplasm] | several | - | - | -
Sn-glycerol-3-phosphoethanolamine transport via ABC system (periplasm) | ATP [cytosol] + H2O [cytosol] + Sn-Glycero-3-phosphoethanolamine [periplasm] -> ADP [cytosol] + Sn-Glycero-3-phosphoethanolamine [cytosol] + H+ [cytosol] + Phosphate [cytosol] | several | - | - | -
Sn-glycerol-3-phosphoglycerol transport via ABC system (periplasm) | ATP [cytosol] + H2O [cytosol] + Glycerophosphoglycerol [periplasm] -> ADP [cytosol] + Glycerophosphoglycerol [cytosol] + H+ [cytosol] + Phosphate [cytosol] | several | - | - | -
D-glucuronate transport via proton symport, reversible (periplasm) | D-Glucuronate [periplasm] + H+ [periplasm] <-> D-Glucuronate [cytosol] + H+ [cytosol] | several | - | - | -
L-glutamate transport via ABC system (periplasm) | ATP [cytosol] + H2O [cytosol] + L-Glutamate [periplasm] -> ADP [cytosol] + L-Glutamate [cytosol] + H+ [cytosol] + Phosphate [cytosol] | several | 3.6.3.21 | WP_070966079.1 and WP_070966082.1 and WP_070966085.1 and WP_070973531.1 | -
L-glutamate transport via proton symport, reversible (periplasm) | L-Glutamate [periplasm] + H+ [periplasm] <-> L-Glutamate [cytosol] + H+ [cytosol] | several | - | WP_070964901.1 | -
Sn-Glycerol 3-phosphate transport via ABC system (periplasm) | ATP [cytosol] + H2O [cytosol] + Glycerol 3-phosphate [periplasm] -> ADP [cytosol] + Glycerol 3-phosphate [cytosol] + H+ [cytosol] + Phosphate [cytosol] | several | 3.6.3.20 | - | -
Glycerol transport via channel (periplasm) | Glycerol [cytosol] <-> Glycerol [periplasm] | several | - | none (spontaneous) | -
H2O transport via diffusion (periplasm) | H2O [periplasm] <-> H2O [cytosol] | several | - | none (spontaneous) | -
H2s transport (periplasm) | Hydrogen sulfide [cytosol] -> Hydrogen sulfide [periplasm] | several | - | none (spontaneous) | -
Hexanoate transport via proton symport, reversible (periplasm) | H+ [periplasm] + Hexanoate (n-C6:0) [periplasm] <-> H+ [cytosol] + Hexanoate (n-C6:0) [cytosol] | several | - | - | -
L-histidine transport via ABC system (periplasm) | ATP [cytosol] + H2O [cytosol] + L-Histidine [periplasm] -> ADP [cytosol] + H+ [cytosol] + L-Histidine [cytosol] + Phosphate [cytosol] | several | 3.6.3.21 | (WP_070967535.1 and WP_070969057.1) or (WP_070966079.1 and WP_070966082.1 and WP_070966085.1 and WP_070973531.1) | -
L-isoleucine transport via ABC system (periplasm) | ATP [cytosol] + H2O [cytosol] + L-Isoleucine [periplasm] -> ADP [cytosol] + H+ [cytosol] + L-Isoleucine [cytosol] + Phosphate [cytosol] | several | - | (WP_070966079.1 and WP_070966082.1 and WP_070966085.1 and WP_070973531.1) or (WP_070971063.1 and WP_070971070.1 and WP_070971489.1 and WP_070973596.1 and WP_083329241.1) or (WP_070973246.1 and WP_070973248.1 and WP_070973250.1 and WP_070973252.1 and WP_070973254.1) or (WP_070973261.1 and WP_070973263.1 and WP_070973265.1 and WP_070973266.1 and WP_083329264.1) | -
KDO(2)-lipid IV A transport via ABC system (periplasm) | ATP [cytosol] + H2O [cytosol] + KDO(2)-lipid IV(A) [cytosol] -> ADP [cytosol] + H+ [cytosol] + Phosphate [cytosol] + KDO(2)-lipid IV(A) [periplasm] | several | - | WP_070971971.1 | -
L-leucine transport via ABC system (periplasm) | ATP [cytosol] + H2O [cytosol] + L-Leucine [periplasm] -> ADP [cytosol] + H+ [cytosol] + L-Leucine [cytosol] + Phosphate [cytosol] | several | - | (WP_070966079.1 and WP_070966082.1 and WP_070966085.1 and WP_070973531.1) or (WP_070973246.1 and WP_070973248.1 and WP_070973250.1 and WP_070973252.1) or (WP_070971063.1 and WP_070971070.1 and WP_070971489.1 and WP_070973596.1 and WP_083329241.1) or (WP_070973246.1 and WP_070973248.1 and WP_070973250.1 and WP_070973252.1 and WP_070973254.1) or (WP_070973261.1 and WP_070973263.1 and WP_070973265.1 and WP_070973266.1 and WP_083329264.1) | -
Methanol reversible transport via diffusion (periplasm) | Methanol [periplasm] <-> Methanol [cytosol] | several | - | none (spontaneous) | -
L-methionine transport via ABC system (periplasm) | ATP [cytosol] + H2O [cytosol] + L-Methionine [periplasm] -> ADP [cytosol] + H+ [cytosol] + L-Methionine [cytosol] + Phosphate [cytosol] | several | - | (WP_070971558.1 and WP_070971561.1) or (WP_070971555.1 and WP_070971558.1 and WP_070971561.1) or (WP_070966079.1 and WP_070966082.1 and WP_070966085.1 and WP_070973531.1) | -
Ammonium transport out via K+ antiport (periplasm) | Potassium [cytosol] + Ammonium [periplasm] -> Ammonium [cytosol] + Potassium [periplasm] | several | - | WP_070971308.1 | -
Nitrate transport in via proton symport (periplasm) | H+ [periplasm] + Nitrate [periplasm] -> H+ [cytosol] + Nitrate [cytosol] | several | - | WP_070973418.1 | -
Phosphatidate transport via ABC system (n-C12:0, periplasm) | ATP [cytosol] + H2O [cytosol] + 1,2-didodecanoyl-sn-glycerol 3-phosphate [cytosol] -> ADP [cytosol] + H+ [cytosol] + Phosphate [cytosol] + 1,2-didodecanoyl-sn-glycerol 3-phosphate [periplasm] | several | - | WP_070971971.1 | -
Phosphatidate transport via ABC system (n-C14:0, periplasm) | ATP [cytosol] + H2O [cytosol] + 1,2-ditetradecanoyl-sn-glycerol 3-phosphate [cytosol] -> ADP [cytosol] + H+ [cytosol] + Phosphate [cytosol] + 1,2-ditetradecanoyl-sn-glycerol 3-phosphate [periplasm] | several | - | WP_070971971.1 | -
Phosphatidate transport via ABC system (n-C14:1, periplasm) | ATP [cytosol] + H2O [cytosol] + 1,2-ditetradec-7-enoyl-sn-glycerol 3-phosphate [cytosol] -> ADP [cytosol] + H+ [cytosol] + Phosphate [cytosol] + 1,2-ditetradec-7-enoyl-sn-glycerol 3-phosphate [periplasm] | several | - | WP_070971971.1 | -
Phosphatidate transport via ABC system (n-C16:0, periplasm) | ATP [cytosol] + H2O [cytosol] + 1,2-dihexadecanoyl-sn-glycerol 3-phosphate [cytosol] -> ADP [cytosol] + H+ [cytosol] + Phosphate [cytosol] + 1,2-dihexadecanoyl-sn-glycerol 3-phosphate [periplasm] | several | - | WP_070971971.1 | -
Phosphatidate transport via ABC system (n-C16:1, periplasm) | ATP [cytosol] + H2O [cytosol] + 1,2-dihexadec-9-enoyl-sn-glycerol 3-phosphate [cytosol] -> ADP [cytosol] + H+ [cytosol] + Phosphate [cytosol] + 1,2-dihexadec-9-enoyl-sn-glycerol 3-phosphate [periplasm] | several | - | WP_070971971.1 | -
Phosphatidate transport via ABC system (n-C18:0, periplasm) | ATP [cytosol] + H2O [cytosol] + 1,2-dioctadecanoyl-sn-glycerol 3-phosphate [cytosol] -> ADP [cytosol] + H+ [cytosol] + Phosphate [cytosol] + 1,2-dioctadecanoyl-sn-glycerol 3-phosphate [periplasm] | several | - | WP_070971971.1 | -
Phosphatidate transport via ABC system (n-C18:1, periplasm) | ATP [cytosol] + H2O [cytosol] + 1,2-dioctadec-11-enoyl-sn-glycerol 3-phosphate [cytosol] -> ADP [cytosol] + H+ [cytosol] + Phosphate [cytosol] + 1,2-dioctadec-11-enoyl-sn-glycerol 3-phosphate [periplasm] | several | - | WP_070971971.1 | -
Phosphatidylethanolamine transport via ABC system (n-C12:0, periplasm) | ATP [cytosol] + H2O [cytosol] + Phosphatidylethanolamine (didodecanoyl, n-C12:0) [cytosol] -> ADP [cytosol] + H+ [cytosol] + Phosphate [cytosol] + Phosphatidylethanolamine (didodecanoyl, n-C12:0) [periplasm] | several | - | WP_070966369.1 or WP_070971971.1 | -
Phosphatidylethanolamine transport via ABC system (n-C14:0, periplasm) | ATP [cytosol] + H2O [cytosol] + Phosphatidylethanolamine (ditetradecanoyl, n-C14:0) [cytosol] -> ADP [cytosol] + H+ [cytosol] + Phosphate [cytosol] + Phosphatidylethanolamine (ditetradecanoyl, n-C14:0) [periplasm] | several | - | WP_070971971.1 | -
Phosphatidylethanolamine transport via ABC system (n-C14:1, periplasm) | ATP [cytosol] + H2O [cytosol] + Phosphatidylethanolamine (ditetradec-7-enoyl, n-C14:1) [cytosol] -> ADP [cytosol] + H+ [cytosol] + Phosphate [cytosol] + Phosphatidylethanolamine (ditetradec-7-enoyl, n-C14:1) [periplasm] | several | - | WP_070971971.1 | -
Phosphatidylethanolamine transport via ABC system (n-C16:0, periplasm) | ATP [cytosol] + H2O [cytosol] + Phosphatidylethanolamine (dihexadecanoyl, n-C16:0) [cytosol] -> ADP [cytosol] + H+ [cytosol] + Phosphate [cytosol] + Phosphatidylethanolamine (dihexadecanoyl, n-C16:0) [periplasm] | several | - | WP_070966369.1 or WP_070971971.1 | -
Phosphatidylethanolamine transport via ABC system (n-C16:1, periplasm) | ATP [cytosol] + H2O [cytosol] + Phosphatidylethanolamine (dihexadec-9enoyl, n-C16:1) [cytosol] -> ADP [cytosol] + H+ [cytosol] + Phosphate [cytosol] + Phosphatidylethanolamine (dihexadec-9enoyl, n-C16:1) [periplasm] | several | - | WP_070966369.1 or WP_070971971.1 | -
Phosphatidylethanolamine transport via ABC system (n-C18:0, periplasm) | ATP [cytosol] + H2O [cytosol] + Phosphatidylethanolamine (dioctadecanoyl, n-C18:0) [cytosol] -> ADP [cytosol] + H+ [cytosol] + Phosphate [cytosol] + Phosphatidylethanolamine (dioctadecanoyl, n-C18:0) [periplasm] | several | - | WP_070966369.1 or WP_070971971.1 | -
Phosphatidylethanolamine transport via ABC system (n-C18:1, periplasm) | ATP [cytosol] + H2O [cytosol] + Phosphatidylethanolamine (dioctadec-11-enoyl, n-C18:1) [cytosol] -> ADP [cytosol] + H+ [cytosol] + Phosphate [cytosol] + Phosphatidylethanolamine (dioctadec-11-enoyl, n-C18:1) [periplasm] | several | - | WP_070966369.1 or WP_070971971.1 | -
Phosphatidylglycerol transport via ABC system (n-C12:0, periplasm) | ATP [cytosol] + H2O [cytosol] + Phosphatidylglycerol (didodecanoyl, n-C12:0) [cytosol] -> ADP [cytosol] + H+ [cytosol] + Phosphate [cytosol] + Phosphatidylglycerol (didodecanoyl, n-C12:0) [periplasm] | several | - | WP_070971971.1 | -
Phosphatidylglycerol transport via ABC system (n-C14:0, periplasm) | ATP [cytosol] + H2O [cytosol] + Phosphatidylglycerol (ditetradecanoyl, n-C14:0) [cytosol] -> ADP [cytosol] + H+ [cytosol] + Phosphate [cytosol] + Phosphatidylglycerol (ditetradecanoyl, n-C14:0) [periplasm] | several | - | WP_070971971.1 | -
Phosphatidylglycerol transport via ABC system (n-C14:1, periplasm) | ATP [cytosol] + H2O [cytosol] + Phosphatidylglycerol (ditetradec-7-enoyl, n-C14:1) [cytosol] -> ADP [cytosol] + H+ [cytosol] + Phosphate [cytosol] + Phosphatidylglycerol (ditetradec-7-enoyl, n-C14:1) [periplasm] | several | - | WP_070971971.1 | -
Phosphatidylglycerol transport via ABC system (n-C16:0, periplasm) | ATP [cytosol] + H2O [cytosol] + Phosphatidylglycerol (dihexadecanoyl, n-C16:0) [cytosol] -> ADP [cytosol] + H+ [cytosol] + Phosphate [cytosol] + Phosphatidylglycerol (dihexadecanoyl, n-C16:0) [periplasm] | several | - | WP_070971971.1 | -
Phosphatidylglycerol transport via ABC system (n-C16:1, periplasm) | ATP [cytosol] + H2O [cytosol] + Phosphatidylglycerol (dihexadec-9-enoyl, n-C16:1) [cytosol] -> ADP [cytosol] + H+ [cytosol] + Phosphate [cytosol] + Phosphatidylglycerol (dihexadec-9-enoyl, n-C16:1) [periplasm] | several | - | WP_070971971.1 | -
Phosphatidylglycerol transport via ABC system (n-C18:0, periplasm) | ATP [cytosol] + H2O [cytosol] + Phosphatidylglycerol (dioctadecanoyl, n-C18:0) [cytosol] -> ADP [cytosol] + H+ [cytosol] + Phosphate [cytosol] + Phosphatidylglycerol (dioctadecanoyl, n-C18:0) [periplasm] | several | - | WP_070971971.1 | -
Phosphatidylglycerol transport via ABC system (n-C18:1, periplasm) | ATP [cytosol] + H2O [cytosol] + Phosphatidylglycerol (dioctadec-11-enoyl, n-C18:1) [cytosol] -> ADP [cytosol] + H+ [cytosol] + Phosphate [cytosol] + Phosphatidylglycerol (dioctadec-11-enoyl, n-C18:1) [periplasm] | several | - | WP_070971971.1 | -
Phosphatidylglycerophosphate transport via ABC system (n-C12:0, periplasm) | ATP [cytosol] + H2O [cytosol] + Phosphatidylglycerophosphate (didodecanoyl, n-C12:0) [cytosol] -> ADP [cytosol] + H+ [cytosol] + Phosphate [cytosol] + Phosphatidylglycerophosphate (didodecanoyl, n-C12:0) [periplasm] | several | - | WP_070966369.1 or WP_070971971.1 | -
Phosphatidylglycerophosphate transport via ABC system (n-C14:0, periplasm) | ATP [cytosol] + H2O [cytosol] + Phosphatidylglycerophosphate (ditetradecanoyl, n-C14:0) [cytosol] -> ADP [cytosol] + H+ [cytosol] + Phosphate [cytosol] + Phosphatidylglycerophosphate (ditetradecanoyl, n-C14:0) [periplasm] | several | - | WP_070971971.1 | -
Phosphatidylglycerophosphate transport via ABC system (n-C14:1, periplasm) | ATP [cytosol] + H2O [cytosol] + Phosphatidylglycerophosphate (ditetradec-7-enoyl, n-C14:1) [cytosol] -> ADP [cytosol] + H+ [cytosol] + Phosphate [cytosol] + Phosphatidylglycerophosphate (ditetradec-7-enoyl, n-C14:1) [periplasm] | several | - | WP_070971971.1 | -
Phosphatidylglycerophosphate transport via ABC system (n-C16:0, periplasm) | ATP [cytosol] + H2O [cytosol] + Phosphatidylglycerophosphate (dihexadecanoyl, n-C16:0) [cytosol] -> ADP [cytosol] + H+ [cytosol] + Phosphate [cytosol] + Phosphatidylglycerophosphate (dihexadecanoyl, n-C16:0) [periplasm] | several | - | WP_070966369.1 or WP_070971971.1 | -
Phosphatidylglycerophosphate transport via ABC system (n-C16:1, periplasm) | ATP [cytosol] + H2O [cytosol] + Phosphatidylglycerophosphate (dihexadec-9-enoyl, n-C16:1) [cytosol] -> ADP [cytosol] + H+ [cytosol] + Phosphate [cytosol] + Phosphatidylglycerophosphate (dihexadec-9-enoyl, n-C16:1) [periplasm] | several | - | WP_070966369.1 or WP_070971971.1 | -
Phosphatidylglycerophosphate transport via ABC system (n-C18:0, periplasm) | ATP [cytosol] + H2O [cytosol] + Phosphatidylglycerophosphate (dioctadecanoyl, n-C18:0) [cytosol] -> ADP [cytosol] + H+ [cytosol] + Phosphate [cytosol] + Phosphatidylglycerophosphate (dioctadecanoyl, n-C18:0) [periplasm] | several | - | WP_070966369.1 or WP_070971971.1 | -
Phosphatidylglycerophosphate transport via ABC system (n-C18:1, periplasm) | ATP [cytosol] + H2O [cytosol] + Phosphatidylglycerophosphate (dioctadec-11-enoyl, n-C18:1) [cytosol] -> ADP [cytosol] + H+ [cytosol] + Phosphate [cytosol] + Phosphatidylglycerophosphate (dioctadec-11-enoyl, n-C18:1) [periplasm] | several | - | WP_070966369.1 or WP_070971971.1 | -
H+/Propionate symporter (periplasm) | H+ [periplasm] + Propionate (n-C3:0) [periplasm] -> H+ [cytosol] + Propionate (n-C3:0) [cytosol] | several | - | WP_070968382.1 | -
Na+/Propionate symporter (periplasm) | Sodium [periplasm] + Propionate (n-C3:0) [periplasm] -> Sodium [cytosol] + Propionate (n-C3:0) [cytosol] | several | - | WP_070966050.1 or WP_070968382.1 | -
L-proline transport via ABC system (periplasm) | ATP [cytosol] + H2O [cytosol] + L-Proline [periplasm] -> ADP [cytosol] + H+ [cytosol] + Phosphate [cytosol] + L-Proline [cytosol] | several | - | (WP_070969283.1 and WP_070969287.1 and WP_070969292.1) or (WP_070969287.1 and WP_070969290.1 and WP_070969292.1) or (WP_070966079.1 and WP_070966082.1 and WP_070966085.1 and WP_070973531.1) | -
L-proline reversible transport via proton symport (periplasm) | H+ [periplasm] + L-Proline [periplasm] <-> H+ [cytosol] + L-Proline [cytosol] | several | - | - | -
L-Prolinylglycine (Pro-Gly) transport via ABC system (periplasm) | ATP [cytosol] + H2O [cytosol] + L-Prolinylglycine [periplasm] -> ADP [cytosol] + H+ [cytosol] + Phosphate [cytosol] + L-Prolinylglycine [cytosol] | several | - | (WP_070970941.1 and WP_070970944.1 and WP_070970947.1 and WP_070970950.1 and WP_070970958.1) or (WP_070970941.1 and WP_070970944.1 and WP_070970950.1 and WP_070970958.1 and WP_070973348.1) | -
Na+/Proline-L symporter (periplasm) | Sodium [periplasm] + L-Proline [periplasm] -> Sodium [cytosol] + L-Proline [cytosol] | several | - | WP_070966050.1 | -
Putrescine transport via ABC system (periplasm) | ATP [cytosol] + H2O [cytosol] + Putrescine [periplasm] -> ADP [cytosol] + H+ [cytosol] + Phosphate [cytosol] + Putrescine [cytosol] | several | 3.6.3.31 | WP_070971160.1 or (WP_070971161.1 and WP_070971164.1 and WP_070971167.1 and WP_070971170.1) or (WP_070971697.1 and WP_070971700.1 and WP_070971703.1 and WP_070971705.1) | -
P XYLtpp | P-methyltoluene [periplasm] <-> P-methyltoluene [cytosol] | several | - | - | -
Pyruvate reversible transport via proton symport (periplasm) | H+ [periplasm] + Pyruvate [periplasm] <-> H+ [cytosol] + Pyruvate [cytosol] | several | - | WP_070968382.1 | -
Pyruvate transport via sodium symport | Sodium [periplasm] + Pyruvate [periplasm] -> Sodium [cytosol] + Pyruvate [cytosol] | several | - | WP_070968382.1 | -
Salmochelin S4 transport via ABC system periplasm | ATP [cytosol] + H2O [cytosol] + Salmochelin-S4 [cytosol] -> ADP [cytosol] + H+ [cytosol] + Phosphate [cytosol] + Salmochelin-S4 [periplasm] | several | - | WP_070969237.1 | -
Spermidine transport via ABC system (periplasm) | ATP [cytosol] + H2O [cytosol] + Spermidine [periplasm] -> ADP [cytosol] + H+ [cytosol] + Phosphate [cytosol] + Spermidine [cytosol] | several | 3.6.3.31 | (WP_070971161.1 and WP_070971164.1 and WP_070971167.1 and WP_070971170.1) or (WP_070971697.1 and WP_070971700.1 and WP_070971703.1 and WP_070971705.1) | -
Taurine transport via ABC system (periplasm) | ATP [cytosol] + H2O [cytosol] + Taurine [periplasm] -> ADP [cytosol] + H+ [cytosol] + Phosphate [cytosol] + Taurine [cytosol] | several | 3.6.3.36 | - | -
UHBZ1t LPAREN pp RPAREN | H+ [periplasm] + 4-Hydroxybenzoate [periplasm] <-> 4-Hydroxybenzoate [cytosol] + H+ [cytosol] | several | - | WP_070964667.1 | -
L-valine transport via ABC system (periplasm) | ATP [cytosol] + H2O [cytosol] + L-Valine [periplasm] -> ADP [cytosol] + H+ [cytosol] + Phosphate [cytosol] + L-Valine [cytosol] | several | - | (WP_070966079.1 and WP_070966082.1 and WP_070966085.1 and WP_070973531.1) or (WP_070971063.1 and WP_070971070.1 and WP_070971489.1 and WP_070973596.1 and WP_083329241.1) or (WP_070973246.1 and WP_070973248.1 and WP_070973250.1 and WP_070973252.1 and WP_070973254.1) or (WP_070973261.1 and WP_070973263.1 and WP_070973265.1 and WP_070973266.1 and WP_083329264.1) | -
L-arginine transport via ABC system (periplasm) | ATP [cytosol] + H2O [cytosol] + L-Arginine [periplasm] -> ADP [cytosol] + L-Arginine [cytosol] + H+ [cytosol] + Phosphate [cytosol] | several | 3.6.3.21 | (WP_070967535.1 and WP_070969057.1) or (WP_070966079.1 and WP_070966082.1 and WP_070966085.1 and WP_070973531.1) | -
L-arginine transport out via proton antiport (cytoplasm to periplasm) | L-Arginine [cytosol] + H+ [periplasm] -> H+ [cytosol] + L-Arginine [periplasm] | several | - | WP_070969158.1 | -
Arsenate reversible transport via symport (periplasm) | H+ [periplasm] + Arsenate [periplasm] <-> Arsenate [cytosol] + H+ [cytosol] | several | - | - | -
Arsenate transporter via sodium antiport (periplasm) | Arsenate [cytosol] + Sodium [periplasm] -> Sodium [cytosol] + Arsenate [periplasm] | several | - | WP_070972674.1 | -
L-cysteine export via ABC system (cytoplasm to periplasm) | ATP [cytosol] + L-Cysteine [cytosol] + H2O [cytosol] -> ADP [cytosol] + H+ [cytosol] + Phosphate [cytosol] + L-Cysteine [periplasm] | several | 3.6.3.21 | WP_070967009.1 and WP_070967011.1 | -
L-cysteine uptake via ABC system (periplasm) | ATP [cytosol] + H2O [cytosol] + L-Cysteine [periplasm] -> ADP [cytosol] + L-Cysteine [cytosol] + H+ [cytosol] + Phosphate [cytosol] | several | 3.6.3.21 | WP_070967538.1 and WP_070967541.1 and WP_070973588.1 | -
L-cysteine export via facilitated transport | L-Cysteine [cytosol] -> L-Cysteine [periplasm] | several | - | WP_070964914.1 | -
Glutathione export via ABC system (cytoplasm to periplasm) | ATP [cytosol] + Reduced glutathione [cytosol] + H2O [cytosol] -> ADP [cytosol] + H+ [cytosol] + Phosphate [cytosol] + Reduced glutathione [periplasm] | several | - | WP_070969237.1 or (WP_070967009.1 and WP_070967011.1) | -
Reduced glutathione via ABC system (periplasm) | ATP [cytosol] + H2O [cytosol] + Reduced glutathione [periplasm] -> ADP [cytosol] + Reduced glutathione [cytosol] + H+ [cytosol] + Phosphate [cytosol] | several | - | WP_070966822.1 and WP_070973344.1 and WP_070973346.1 and WP_070973348.1 | -
Indole transport via proton symport, irreversible (periplasm) | H+ [cytosol] + Indole [cytosol] -> H+ [periplasm] + Indole [periplasm] | several | - | WP_070972916.1 or (WP_070972914.1 and WP_070972916.1) or (WP_070970358.1 and WP_070972914.1 and WP_070972916.1) | -
Indole transport via proton symport, reversible (periplasm) | H+ [periplasm] + Indole [periplasm] <-> H+ [cytosol] + Indole [cytosol] | several | - | - | -
L-lysine transport via ABC system (periplasm) | ATP [cytosol] + H2O [cytosol] + L-Lysine [periplasm] -> ADP [cytosol] + H+ [cytosol] + L-Lysine [cytosol] + Phosphate [cytosol] | several | 3.6.3.21 | WP_070967535.1 and WP_070969057.1 | -
L-lysine transport out via proton antiport (cytoplasm to periplasm) | L-Lysine [cytosol] + H+ [periplasm] -> H+ [cytosol] + L-Lysine [periplasm] | several | - | WP_070969158.1 or WP_083329189.1 | -
L-threonine transport via ABC system (periplasm) | ATP [cytosol] + H2O [cytosol] + L-Threonine [periplasm] -> ADP [cytosol] + H+ [cytosol] + Phosphate [cytosol] + L-Threonine [cytosol] | several | - | WP_070973246.1 and WP_070973248.1 and WP_070973250.1 and WP_070973252.1 and WP_070973254.1 | -
L-threonine efflux transport via proton antiport (periplasm) | L-Threonine [cytosol] + H+ [periplasm] -> H+ [cytosol] + L-Threonine [periplasm] | several | - | WP_070973758.1 | -

Subsystem: Transport, Inner Membrane